Bile acid biosynthesis in Monodon monoceros

Class: Lipid metabolism. Proteins placed by automatic annotation (unreviewed entries).

Member: cholesterol 7alpha-monooxygenase (EC 1.14.14.23). Genes: CYP7A1 (A0A8C6BXC4)
  cholesterol + reduced [NADPH--hemoprotein reductase] + O2 = 7alpha-hydroxycholesterol + oxidized [NADPH--hemoprotein reductase] + H2O + H(+) [RHEA:21812]
